EMBL GEMs Sphingomonas adhaesiva NBRC 15099: Glutamate metabolism
Organism: Sphingomonas adhaesiva NBRC 15099
4 reactions and 5 genes.
The model file names no subsystems; reactions are grouped by the subsystem or pathway that their identifiers have in BiGG, VMH, KEGG or MetaCyc, so a group may be only a fragment of its pathway.

1. Glutamine synthetase (GLNS), EC 6.3.1.2
   ATP + L-Glutamate + Ammonium → ADP + L-Glutamine + H+ + Phosphate  (cytosol)
   Genes: WP_066713154.1

2. Glutaminase (GLUN), EC 6.3.5.5
   L-Glutamine + H2O → L-Glutamate + Ammonium  (cytosol)
   Genes: WP_066711201.1

3. Glutamate dehydrogenase  NAD (GLUDxi), EC 1.4.1.4
   L-Glutamate + H2O + NAD+ → 2-Oxoglutarate + H+ + NADH + Ammonium  (cytosol)
   Genes: WP_066712410.1

4. Glutamate synthase (NADPH) (GLUSy), EC 1.4.1.13
   2-Oxoglutarate + L-Glutamine + H+ + NADPH → 2 L-Glutamate + NADP+  (cytosol)
   Genes: WP_066709311.1 and WP_066709317.1

Genes: WP_066713154.1, WP_066712410.1, WP_066711201.1, WP_066709311.1, WP_066709317.1